L-lysine biosynthesis via DAP pathway in Pseudomonas jessenii

Class: Amino-acid biosynthesis. Proteins placed by automatic annotation (unreviewed entries).

Sub-pathway: (S)-tetrahydrodipicolinate from L-aspartate
Step 1 of 4: aspartate kinase (EC 2.7.2.4). Genes: SAMN04490187_5763 (A0A231GL51), FHG55_15305 (A0A5C4KW40)
  L-aspartate + ATP = 4-phospho-L-aspartate + ADP [RHEA:23776]
Step 2 of 4: aspartate-semialdehyde dehydrogenase (EC 1.2.1.11). Genes: asd (SAMN04490187_2967, A0A231GP90), asd (FHG55_24525, A0A5C4KSJ4)
  L-aspartate 4-semialdehyde + phosphate + NADP(+) = 4-phospho-L-aspartate + NADPH + H(+) [RHEA:24284]
Step 3 of 4: 4-hydroxy-tetrahydrodipicolinate synthase (EC 4.3.3.7). Genes: dapA (SAMN04490187_3368, A0A231G107), dapA (SAMN04490187_2379, A0A231GK41), dapA (FHG55_20860, A0A5C4KSN1)
  L-aspartate 4-semialdehyde + pyruvate = (2S,4S)-4-hydroxy-2,3,4,5-tetrahydrodipicolinate + H2O + H(+) [RHEA:34171]
Step 4 of 4: 4-hydroxy-tetrahydrodipicolinate reductase (EC 1.17.1.8). Genes: dapB (SAMN04490187_1683, A0A231GI97), dapB (FHG55_23585, A0A5C4KTN4)
  (S)-2,3,4,5-tetrahydrodipicolinate + NAD(+) + H2O = (2S,4S)-4-hydroxy-2,3,4,5-tetrahydrodipicolinate + NADH + H(+) [RHEA:35323]
  (S)-2,3,4,5-tetrahydrodipicolinate + NADP(+) + H2O = (2S,4S)-4-hydroxy-2,3,4,5-tetrahydrodipicolinate + NADPH + H(+) [RHEA:35331]

Sub-pathway: LL-2,6-diaminopimelate from (S)-tetrahydrodipicolinate (succinylase route)
Step 1 of 3: 2,3,4,5-tetrahydropyridine-2,6-dicarboxylate N-succinyltransferase (EC 2.3.1.117). Genes: dapD (SAMN04490187_2089, A0A231GJD7), dapD (FHG55_22190, A0A5C4KV31)
  (S)-2,3,4,5-tetrahydrodipicolinate + succinyl-CoA + H2O = (S)-2-succinylamino-6-oxoheptanedioate + CoA [RHEA:17325]
Step 3 of 3: succinyl-diaminopimelate desuccinylase (EC 3.5.1.18). Genes: dapE (SAMN04490187_2083, A0A231GJC8), dapE (FHG55_22215, A0A5C4KTC3)
  N-succinyl-(2S,6S)-2,6-diaminopimelate + H2O = (2S,6S)-2,6-diaminopimelate + succinate [RHEA:22608]

Sub-pathway: DL-2,6-diaminopimelate from LL-2,6-diaminopimelate
Step 1 of 1: diaminopimelate epimerase (EC 5.1.1.7). Genes: dapF (SAMN04490187_0748, A0A231GBW9), dapF (SAMN04490187_4258, A0A231GQS0), dapF (FHG55_18885, A0A5C4KUK7), dapF (FHG55_13065, A0A5C4KY27)
  (2S,6S)-2,6-diaminopimelate = meso-2,6-diaminopimelate [RHEA:15393]

Sub-pathway: L-lysine from DL-2,6-diaminopimelate
Step 1 of 1: diaminopimelate decarboxylase (EC 4.1.1.20). Genes: lysA (SAMN04490187_0747, A0A231GC24), lysA (FHG55_18890, A0A5C4KV64)
  meso-2,6-diaminopimelate + H(+) = L-lysine + CO2 [RHEA:15101]
